EMBL GEMs Spirosoma aerolatum KACC 17939: Pyrimidine catabolism
Organism: Spirosoma aerolatum KACC 17939
3 reactions and 2 genes.
The model file names no subsystems; reactions are grouped by the subsystem or pathway that their identifiers have in BiGG, VMH, KEGG or MetaCyc, so a group may be only a fragment of its pathway.

- 5,6-dihydrouracil + H2O -> H+ + N-Carbamoyl-beta-alanine in the cytosol. Dihydropyrimidinase (5,6-dihydrouracil) (EC 3.5.2.2), no gene assigned.
- 2 H+ + H2O + N-Carbamoyl-beta-alanine -> Beta-Alanine + CO2 + Ammonium in the cytosol. B-ureidopropionase (EC 3.5.1.6), encoded by WP_080056624.1.
- 5,6-dihydrouracil + NADP+ <-> H+ + NADPH + Uracil in the cytosol. Dihydrouracil dehydrogenase (NADP) (EC 1.3.1.2), encoded by WP_080056550.1.

Genes: WP_080056550.1, WP_080056624.1